A KEGG organism pathway
Organism: Rhodoluna lacicola (Prokaryotes > Bacteria > Actinomycetota > Rhodoluna)
Genes are placed on KEGG's reference pathway by orthology. The organism may not use every step.

[Genes]
- Rhola_00010110: transcription-repair coupling factor (mfd) [K03723; EC 5.6.2.4]
- Rhola_00007720: excinuclease ABC, A subunit [K03701]
- Rhola_00007710: excinuclease ABC, B subunit [K03702]
- Rhola_00007730: excinuclease ABC, C subunit [K03703]
- Rhola_00011850: Superfamily I DNA and RNA helicase [K03657; EC 5.6.2.4]
- Rhola_00003910: Superfamily I DNA and RNA helicase [K03657; EC 5.6.2.4]
- Rhola_00003940: Superfamily I DNA and RNA helicase [K03657; EC 5.6.2.4]
- Rhola_00005400: DNA ligase, NAD-dependent [K01972; EC 6.5.1.2]
- Rhola_00010420: DNA or RNA helicases of superfamily II [K10843; EC 5.6.2.4]

This pathway is Nucleotide excision repair - Rhodoluna lacicola.
KEGG pathway rla03420
Class: Genetic Information Processing > Replication and repair
